# Chromatin organisation > post-translational histone modification > histone arginine methylation > histone methylase (PRMT1)

Organism: Lactuca sativa
Source: MapMan bin assignment (PLAZA 5.0)

Genes assigned to this bin (1):
- Lsat_1_v5_gn_7_37861

Identifier: 12.3.4.1
Parent bin: Chromatin organisation > post-translational histone modification > histone arginine methylation
